Organism: Ananas comosus
Source: MapMan bin assignment (PLAZA 5.0)

Clathrin coated (CCV) machinery (48):
Aco001747, Aco005647, Aco012898, LOC109712189, LOC109720439, Aco025319, Aco015735, Aco010946, LOC109723207, Aco029566, LOC109723996, Aco000952, Aco006043, Aco009284, Aco008290, Aco022980, LOC109729026, Aco000555, LOC109713820, LOC109717620, Aco005366, Aco005065, LOC109707924, LOC109728005, Aco017977,
Aco007225, Aco018333, LOC109708923, LOC109709169, Aco000082, Aco012774, Aco000624, Aco009201, LOC109717272, Aco006631, Aco014862, Aco019664, Aco013370, Aco001367, Aco020667, Aco007614, Aco019353, LOC109716804, LOC109728459, Aco030647, LOC109711734, LOC109727813, Aco019206

Coat protein recruiting (25):
Aco007188, Aco007703, Aco008498, Aco009139, Aco009145, Aco018874, Aco020841, Aco023136, Aco023137, Aco026874, Aco028922, LOC109707943, LOC109710056, LOC109711943, LOC109712084, LOC109712899, LOC109713734, LOC109714464, LOC109718116, LOC109718521, LOC109719331, LOC109720500, LOC109722123, LOC109724294, LOC109724488

Vacuolar protein sorting (14):
Aco000263 Aco007898 Aco008332 Aco008867 Aco010777 Aco019788 Aco023077 LOC109710069 LOC109717476 LOC109719163 LOC109719426 LOC109720593 LOC109721586 LOC109724141

Tethering (112):
Aco024579 LOC109704173 LOC109728988 Aco007555 Aco015136 Aco013444 LOC109723689 LOC109712691 LOC109723140 Aco024815 LOC109713187 Aco005993 Aco015425 LOC109720211 LOC109723021 LOC109716561 LOC109710664 LOC109723203 Aco015354 LOC109710070 Aco014008 Aco008037 Aco006227 Aco015305 LOC109711816
Aco010423 Aco028927 LOC109713001 Aco016333 LOC109707010 Aco007363 LOC109718906 Aco017983 LOC109718043 LOC109720609 Aco021403 Aco022645 Aco010403 LOC109714870 Aco000018 Aco000302 LOC109707268 Aco000738 Aco029403 LOC109719468 LOC109721029 Aco001516 Aco000039 Aco011275 Aco011548
Aco010647 Aco004707 Aco003382 LOC109704081 Aco006379 Aco000931 LOC109709032 Aco001022 Aco018908 LOC109727781 Aco005237 Aco028869 Aco024970 LOC109718685 Aco004775 Aco011956 Aco022483 Aco006234 LOC109707118 Aco000665 Aco028034 LOC109728841 LOC109726392 LOC109710995 LOC109707650
Aco000245 Aco015683 Aco000166 Aco017314 LOC109715779 LOC109728252 Aco029385 LOC109713913 Aco013091 LOC109710884 Aco014322 LOC109720563 LOC109726400 Aco008294 LOC109721240 Aco023699 Aco008742 LOC109713943 LOC109713649 LOC109717830 Aco029101 Aco004211 Aco029052 LOC109713833 Aco010402
Aco006040 LOC109725125 Aco017101 Aco006978 LOC109715107 Aco029618 LOC109709950 LOC109720490 Aco018389 Aco005323 Aco000540 LOC109715869

Target membrane fusion (72):
- Aco000552
- Aco000655
- Aco000711
- Aco001564
- Aco003812
- Aco004190
- Aco004793
- Aco004862
- Aco005962
- Aco006005
- Aco006822
- Aco007272
- Aco008202
- Aco009072
- Aco009382
- Aco009642
- Aco011269
- Aco011941
- Aco014333
- Aco016005
- Aco016227
- Aco016367
- Aco017177
- Aco017234
- Aco020114
- Aco020141
- Aco020366
- Aco020382
- Aco020546
- Aco022119
- Aco022778
- Aco022977
- Aco023100
- Aco025290
- Aco025889
- Aco026241
- Aco027704
- LOC109705538 (syntaxin-112-like)
- LOC109708293 (uncharacterized LOC109708293)
- LOC109708325 (Golgi SNAP receptor complex member 1-2-like)
- LOC109708842 (SNAP25 homologous protein SNAP33-like)
- LOC109709340 (novel plant SNARE 13-like)
- LOC109709435 (25.3 kDa vesicle transport protein)
- LOC109709942 (syntaxin-22-like)
- LOC109710368 (syntaxin-124-like)
- LOC109710677 (syntaxin-112-like)
- LOC109711499 (vesicle-associated membrane protein 711-like)
- LOC109712493 (syntaxin-132)
- LOC109712635 (syntaxin-132-like)
- LOC109713508 (syntaxin-121-like)
- LOC109713584 (syntaxin-43-like)
- LOC109713688 (syntaxin-52-like)
- LOC109715908 (syntaxin-132-like)
- LOC109717096 (vesicle transport v-SNARE 11-like)
- LOC109719477 (membrin-11-like)
- LOC109719756 (syntaxin-32-like)
- LOC109721606 (bet1-like protein At4g14600)
- LOC109721766 (SNAP25 homologous protein SNAP33-like)
- LOC109722479 (syntaxin-81)
- LOC109722482 (vesicle transport v-SNARE 11-like)
- LOC109723183 (bet1-like protein At4g14600)
- LOC109723604 (phytolongin Phyl2.2-like)
- LOC109723641 (syntaxin-61)
- LOC109724005 (syntaxin-related protein KNOLLE)
- LOC109724676 (syntaxin-121-like)
- LOC109725656 (Golgi SNAP receptor complex member 1-1)
- LOC109725941 (VAMP-like protein YKT61)
- LOC109726217 (restin homolog)
- LOC109727234 (Golgi SNAP receptor complex member 1-2)
- LOC109727331 (bet1-like SNARE 1-1)
- LOC109727640 (syntaxin-22-like)
- LOC109728907 (bet1-like SNARE 1-1)

MapMan bin: Vesicle trafficking > post-Golgi trafficking
Identifier: 22.3
Parent bin: Vesicle trafficking
Child terms with annotated genes: Vesicle trafficking > post-Golgi trafficking > clathrin coated vesicle (CCV) machinery (48); Vesicle trafficking > post-Golgi trafficking > coat protein recruiting (25); Vesicle trafficking > post-Golgi trafficking > vacuolar protein sorting (14); Vesicle trafficking > post-Golgi trafficking > vesicle tethering (112); Vesicle trafficking > post-Golgi trafficking > target membrane fusion (72)
